ORGLA12G0157200 targets
Oryza glaberrima, PlantRegMap

Genes with the motif in their promoter (1435):
EPlOGLG00000023757 ORGLA10G0054800 ORGLA07G0149100 ORGLA09G0060600 EPlOGLG00000016687 ORGLA07G0173000 ORGLA08G0042900 EPlOGLG00000009476 EPlOGLG00000026697 ORGLA01G0323900 EPlOGLG00000028724 ORGLA07G0082800 ORGLA06G0192600 ORGLA02G0161600 EPlOGLG00000029662 EPlOGLG00000017257 EPlOGLG00000000801 EPlOGLG00000037031 ORGLA08G0053500 ORGLA04G0229800 ORGLA12G0152300 ORGLA12G0096000 ORGLA08G0163500 ORGLA01G0113700 ORGLA05G0028300
ORGLA02G0174900 EPlOGLG00000037656 ORGLA03G0103700 ORGLA01G0143100 EPlOGLG00000032468 EPlOGLG00000032424 EPlOGLG00000020821 EPlOGLG00000019146 EPlOGLG00000035926 ORGLA01G0075300 ORGLA06G0036900 ORGLA06G0024200 ORGLA03G0212900 ORGLA07G0111500 EPlOGLG00000015617 ORGLA11G0055600 EPlOGLG00000036513 EPlOGLG00000018245 EPlOGLG00000040062 EPlOGLG00000010164 ORGLA03G0303600 ORGLA04G0132000 ORGLA05G0198200 EPlOGLG00000035886 EPlOGLG00000022368
ORGLA08G0016300 EPlOGLG00000019403 EPlOGLG00000019268 EPlOGLG00000016907 ORGLA04G0234200 EPlOGLG00000007390 EPlOGLG00000019199 ORGLA01G0321700 ORGLA12G0151700 EPlOGLG00000016943 ORGLA01G0046500 EPlOGLG00000017618 ORGLA01G0194900 EPlOGLG00000017341 ORGLA03G0332500 EPlOGLG00000035835 EPlOGLG00000040478 ORGLA12G0177700 EPlOGLG00000001687 ORGLA01G0137000 EPlOGLG00000024662 EPlOGLG00000012416 ORGLA05G0175200 EPlOGLG00000009257 ORGLA04G0180700
ORGLA02G0060400 ORGLA07G0141600 EPlOGLG00000008475 ORGLA07G0026000 ORGLA11G0149400 EPlOGLG00000032209 ORGLA02G0094600 EPlOGLG00000018497 EPlOGLG00000032514 EPlOGLG00000025219 ORGLA05G0089100 EPlOGLG00000021434 EPlOGLG00000018757 ORGLA07G0043800 EPlOGLG00000032694 EPlOGLG00000007041 ORGLA01G0130800 EPlOGLG00000029624 ORGLA12G0178900 EPlOGLG00000036947 EPlOGLG00000011138 ORGLA02G0168800 EPlOGLG00000030905 EPlOGLG00000003252 ORGLA07G0117000
ORGLA07G0103100 EPlOGLG00000030319 EPlOGLG00000039840 ORGLA03G0149600 EPlOGLG00000019181 ORGLA03G0312400 ORGLA05G0209200 ORGLA03G0089600 ORGLA04G0240200 ORGLA09G0168500 EPlOGLG00000019138 EPlOGLG00000038182 ORGLA03G0311000 ORGLA02G0348700 ORGLA10G0030800 ORGLA07G0021700 EPlOGLG00000018130 EPlOGLG00000035854 EPlOGLG00000025362 ORGLA06G0175800 EPlOGLG00000000883 ORGLA06G0064300 EPlOGLG00000012493 EPlOGLG00000036504 ORGLA03G0043400
EPlOGLG00000016699 ORGLA04G0074500 EPlOGLG00000005706 EPlOGLG00000031539 EPlOGLG00000023513 EPlOGLG00000000950 ORGLA03G0210800 ORGLA03G0263500 ORGLA06G0128300 ORGLA08G0025600 ORGLA02G0253900 ORGLA01G0057500 EPlOGLG00000032536 EPlOGLG00000033474 ORGLA12G0200300 EPlOGLG00000002434 ORGLA07G0151900 ORGLA12G0110700 EPlOGLG00000035634 ORGLA03G0259100 ORGLA08G0105500 ORGLA07G0186000 ORGLA08G0091000 ORGLA03G0037900 ORGLA12G0203600
ORGLA12G0038000 ORGLA01G0260800 EPlOGLG00000013805 ORGLA07G0210100 ORGLA11G0070400 ORGLA10G0120000 EPlOGLG00000036985 EPlOGLG00000030748 ORGLA07G0074100 ORGLA02G0252800 ORGLA12G0054000 ORGLA11G0032900 EPlOGLG00000008952 EPlOGLG00000017854 EPlOGLG00000008423 ORGLA04G0038000 EPlOGLG00000019191 EPlOGLG00000035898 ORGLA05G0015100 ORGLA05G0166800 ORGLA10G0050400 EPlOGLG00000033536 EPlOGLG00000003951 ORGLA12G0153300 ORGLA08G0087600
ORGLA06G0208500 EPlOGLG00000008076 ORGLA03G0309800 EPlOGLG00000013840 ORGLA08G0004100 ORGLA09G0141400 EPlOGLG00000035918 ORGLA08G0192900 EPlOGLG00000007367 ORGLA04G0144200 ORGLA04G0281300 EPlOGLG00000029731 ORGLA01G0189200 ORGLA06G0222000 ORGLA06G0243800 ORGLA02G0060300 ORGLA02G0270200 ORGLA08G0184900 ORGLA06G0175600 ORGLA06G0165600 EPlOGLG00000025249 ORGLA02G0130200 EPlOGLG00000008519 ORGLA06G0027400 EPlOGLG00000036923
ORGLA08G0110000 EPlOGLG00000010980 ORGLA02G0109300 EPlOGLG00000030382 EPlOGLG00000001186 EPlOGLG00000036488 ORGLA03G0298400 ORGLA01G0099800 EPlOGLG00000011853 ORGLA07G0036700 EPlOGLG00000008804 ORGLA04G0213500 EPlOGLG00000032455 ORGLA01G0007600 EPlOGLG00000008325 ORGLA03G0002400 ORGLA02G0292300 ORGLA12G0025200 ORGLA02G0223800 ORGLA03G0260700 ORGLA01G0387800 ORGLA02G0121600 ORGLA03G0370400 ORGLA06G0250200 ORGLA08G0106900
ORGLA04G0270200 ORGLA07G0155600 ORGLA12G0057400 ORGLA05G0178700 ORGLA04G0009200 ORGLA07G0104500 ORGLA12G0084100 EPlOGLG00000002372 EPlOGLG00000022482 EPlOGLG00000029245 ORGLA06G0132700 EPlOGLG00000008458 EPlOGLG00000028723 EPlOGLG00000019135 EPlOGLG00000032590 EPlOGLG00000000913 EPlOGLG00000019239 EPlOGLG00000007958 EPlOGLG00000036305 ORGLA06G0102100 EPlOGLG00000041005 ORGLA01G0167500 ORGLA04G0251100 ORGLA06G0157100 ORGLA07G0148700
ORGLA09G0168600 EPlOGLG00000000800 ORGLA05G0177800 ORGLA12G0131700 ORGLA04G0213200 ORGLA03G0228800 ORGLA06G0179900 ORGLA03G0183800 EPlOGLG00000019794 ORGLA05G0011500 ORGLA11G0120500 EPlOGLG00000030904 ORGLA02G0325900 ORGLA12G0189300 ORGLA08G0194600 ORGLA10G0065400 EPlOGLG00000029344 ORGLA05G0067000 ORGLA06G0025100 EPlOGLG00000036040 ORGLA04G0176600 EPlOGLG00000035168 EPlOGLG00000015526 ORGLA01G0161400 EPlOGLG00000029750
ORGLA06G0111300 ORGLA06G0000900 EPlOGLG00000001340 ORGLA08G0049900 ORGLA04G0111700 ORGLA01G0101500 EPlOGLG00000021214 ORGLA02G0069600 ORGLA07G0044000 EPlOGLG00000002989 EPlOGLG00000035957 ORGLA04G0156400 EPlOGLG00000028362 ORGLA06G0038900 ORGLA01G0089000 EPlOGLG00000034125 EPlOGLG00000020442 EPlOGLG00000035625 ORGLA12G0066000 ORGLA12G0051500 EPlOGLG00000007001 ORGLA12G0056200 ORGLA04G0067800 EPlOGLG00000010618 ORGLA05G0235000
ORGLA02G0337100 ORGLA04G0077300 ORGLA06G0242800 EPlOGLG00000009046 EPlOGLG00000008794 ORGLA08G0010000 ORGLA11G0109000 EPlOGLG00000031651 ORGLA11G0173700 ORGLA04G0252100 ORGLA06G0118000 EPlOGLG00000038991 EPlOGLG00000032261 ORGLA06G0021000 ORGLA04G0250200 ORGLA02G0348300 EPlOGLG00000026245 ORGLA11G0056200 ORGLA01G0329600 ORGLA03G0140100 EPlOGLG00000029428 ORGLA11G0157500 ORGLA06G0111900 ORGLA07G0016100 ORGLA03G0115300
ORGLA05G0138000 ORGLA10G0063400 EPlOGLG00000032486 EPlOGLG00000022515 EPlOGLG00000024466 EPlOGLG00000019266 ORGLA11G0130700 EPlOGLG00000019810 ORGLA02G0323500 ORGLA06G0215900 ORGLA08G0121700 EPlOGLG00000033525 ORGLA01G0324100 EPlOGLG00000016874 ORGLA08G0183000 ORGLA06G0198500 ORGLA07G0218600 EPlOGLG00000017476 ORGLA06G0112900 ORGLA04G0256700 EPlOGLG00000035137 ORGLA01G0313200 EPlOGLG00000012411 ORGLA01G0253900 ORGLA01G0335500
ORGLA10G0075900 ORGLA06G0185600 ORGLA06G0228300 ORGLA03G0301800 ORGLA02G0023300 EPlOGLG00000032561 ORGLA07G0254000 ORGLA04G0224800 ORGLA11G0093200 EPlOGLG00000002099 ORGLA11G0000200 EPlOGLG00000001837 ORGLA01G0142500 ORGLA04G0117800 EPlOGLG00000039841 ORGLA07G0247700 ORGLA11G0130600 ORGLA12G0200500 ORGLA11G0077000 ORGLA10G0080100 EPlOGLG00000028870 ORGLA02G0027300 EPlOGLG00000029488 EPlOGLG00000032327 ORGLA10G0042600
ORGLA05G0122600 EPlOGLG00000032585 EPlOGLG00000035549 EPlOGLG00000033530 EPlOGLG00000040418 ORGLA11G0062100 ORGLA06G0014000 EPlOGLG00000030951 ORGLA01G0186800 ORGLA07G0180100 ORGLA11G0215600 ORGLA09G0106400 EPlOGLG00000015071 EPlOGLG00000019125 EPlOGLG00000015056 EPlOGLG00000032683 EPlOGLG00000032705 EPlOGLG00000009585 ORGLA03G0032300 EPlOGLG00000037340 ORGLA03G0340800 EPlOGLG00000001104 ORGLA02G0322500 ORGLA09G0028300 ORGLA06G0288200
ORGLA02G0161900 EPlOGLG00000024795 ORGLA07G0018900 EPlOGLG00000009967 ORGLA05G0055500 EPlOGLG00000038206 ORGLA06G0178600 ORGLA07G0059900 EPlOGLG00000028981 EPlOGLG00000009679 ORGLA01G0229500 ORGLA03G0393700 ORGLA08G0151300 EPlOGLG00000011197 EPlOGLG00000008471 ORGLA10G0070800 EPlOGLG00000014585 ORGLA01G0059500 ORGLA02G0072900 ORGLA06G0154800 ORGLA07G0033000 ORGLA12G0037100 EPlOGLG00000019402 EPlOGLG00000000024 ORGLA01G0364900
ORGLA02G0323900 EPlOGLG00000035852 EPlOGLG00000024501 EPlOGLG00000005872 ORGLA09G0077200 ORGLA12G0141600 ORGLA05G0047100 EPlOGLG00000016579 ORGLA02G0015000 EPlOGLG00000035266 ORGLA07G0145000 EPlOGLG00000032475 EPlOGLG00000006786 EPlOGLG00000007233 EPlOGLG00000012014 ORGLA07G0091100 ORGLA04G0119500 ORGLA01G0390500 ORGLA11G0202500 ORGLA06G0151200 ORGLA02G0343800 EPlOGLG00000035856 ORGLA03G0318600 EPlOGLG00000022281 EPlOGLG00000035173
ORGLA02G0270900 EPlOGLG00000032667 ORGLA01G0168500 ORGLA03G0050500 ORGLA12G0083500 EPlOGLG00000019676 ORGLA03G0246900 ORGLA01G0100800 ORGLA01G0301800 ORGLA05G0228100 EPlOGLG00000032538 EPlOGLG00000002177 EPlOGLG00000041111 ORGLA08G0212800 EPlOGLG00000020537 EPlOGLG00000033590 ORGLA11G0040400 ORGLA07G0257500 EPlOGLG00000017117 ORGLA02G0331600 ORGLA02G0134200 EPlOGLG00000009560 EPlOGLG00000022896 ORGLA10G0129700 ORGLA03G0059800
ORGLA05G0165000 EPlOGLG00000019406 EPlOGLG00000039846 ORGLA11G0046800 ORGLA01G0171100 ORGLA05G0109100 ORGLA03G0135300 EPlOGLG00000003994 ORGLA07G0170400 ORGLA06G0005500 EPlOGLG00000013189 ORGLA12G0206100 ORGLA03G0011000 ORGLA09G0133800 ORGLA01G0065400 EPlOGLG00000009939 ORGLA11G0047800 ORGLA03G0007000 EPlOGLG00000007612 EPlOGLG00000029058 EPlOGLG00000003254 EPlOGLG00000040269 EPlOGLG00000025381 EPlOGLG00000024827 ORGLA04G0021400
ORGLA06G0178500 ORGLA06G0194900 ORGLA04G0224700 EPlOGLG00000018941 EPlOGLG00000022631 EPlOGLG00000022485 EPlOGLG00000024978 EPlOGLG00000012460 ORGLA02G0174600 ORGLA08G0030400 EPlOGLG00000040780 ORGLA03G0213400 EPlOGLG00000022195 ORGLA12G0112400 ORGLA10G0124600 ORGLA04G0166900 EPlOGLG00000039843 EPlOGLG00000013127 ORGLA05G0185700 ORGLA11G0051600 ORGLA12G0022500 EPlOGLG00000013238 ORGLA03G0116800 ORGLA05G0139100 EPlOGLG00000021048
ORGLA01G0006000 ORGLA10G0085600 ORGLA06G0068400 EPlOGLG00000019156 EPlOGLG00000001571 EPlOGLG00000023092 EPlOGLG00000032624 EPlOGLG00000033068 ORGLA11G0156300 ORGLA06G0231200 ORGLA03G0138100 ORGLA03G0271300 ORGLA01G0373700 ORGLA01G0044800 EPlOGLG00000022406 ORGLA05G0128400 ORGLA01G0403100 ORGLA03G0340200 EPlOGLG00000036503 EPlOGLG00000040086 EPlOGLG00000032420 ORGLA05G0163200 ORGLA06G0051300 ORGLA11G0039600 EPlOGLG00000038477
EPlOGLG00000039669 ORGLA07G0058100 EPlOGLG00000030740 ORGLA11G0091400 EPlOGLG00000003842 ORGLA08G0133000 EPlOGLG00000029761 ORGLA01G0233000 ORGLA04G0200600 EPlOGLG00000018427 EPlOGLG00000019150 EPlOGLG00000017748 EPlOGLG00000004172 ORGLA10G0055600 EPlOGLG00000041045 EPlOGLG00000014875 EPlOGLG00000025865 ORGLA06G0019200 ORGLA08G0002500 EPlOGLG00000001103 ORGLA08G0178200 EPlOGLG00000002482 ORGLA11G0169100 ORGLA08G0090300 EPlOGLG00000030081
ORGLA04G0230200 ORGLA06G0301000 ORGLA08G0095300 ORGLA12G0201400 ORGLA08G0023700 EPlOGLG00000017201 EPlOGLG00000018547 ORGLA06G0218100 ORGLA07G0178200 ORGLA08G0154500 ORGLA02G0278200 ORGLA05G0190500 ORGLA03G0187300 ORGLA04G0253800 ORGLA10G0112000 EPlOGLG00000037527 ORGLA07G0029500 ORGLA09G0132600 EPlOGLG00000009003 ORGLA04G0246000 ORGLA08G0189500 EPlOGLG00000032547 EPlOGLG00000025401 ORGLA06G0230400 ORGLA07G0234200
ORGLA07G0041600 ORGLA05G0146600 EPlOGLG00000023384 EPlOGLG00000030092 ORGLA11G0165300 EPlOGLG00000041184 EPlOGLG00000033003 ORGLA03G0375200 EPlOGLG00000017995 EPlOGLG00000013654 EPlOGLG00000021735 ORGLA02G0025100 ORGLA07G0034000 ORGLA06G0237000 ORGLA11G0122600 ORGLA02G0142900 ORGLA05G0008700 EPlOGLG00000036514 EPlOGLG00000013601 ORGLA08G0079900 ORGLA07G0042200 ORGLA04G0143600 ORGLA07G0215400 ORGLA01G0216600 ORGLA03G0122700
ORGLA01G0053500 ORGLA07G0031000 ORGLA02G0283400 EPlOGLG00000015626 EPlOGLG00000035849 ORGLA04G0223200 ORGLA02G0178900 EPlOGLG00000025887 ORGLA06G0122200 EPlOGLG00000034748 EPlOGLG00000010131 EPlOGLG00000001924 ORGLA01G0036600 EPlOGLG00000034222 EPlOGLG00000019470 ORGLA08G0153900 ORGLA04G0184000 ORGLA01G0106600 ORGLA05G0133400 ORGLA05G0225700 EPlOGLG00000003911 ORGLA01G0180100 ORGLA01G0066100 ORGLA12G0008100 ORGLA04G0089500
ORGLA03G0053800 ORGLA01G0266700 ORGLA04G0256600 EPlOGLG00000031777 ORGLA11G0071600 EPlOGLG00000008567 ORGLA04G0273800 ORGLA09G0003300 EPlOGLG00000019196 EPlOGLG00000028732 ORGLA01G0141000 EPlOGLG00000032617 EPlOGLG00000019428 ORGLA05G0223900 EPlOGLG00000027903 ORGLA07G0096800 EPlOGLG00000040508 ORGLA10G0022000 ORGLA03G0119300 EPlOGLG00000029107 ORGLA07G0052400 ORGLA04G0082700 EPlOGLG00000039848 ORGLA09G0143300 ORGLA03G0259200
ORGLA05G0193900 ORGLA09G0005600 EPlOGLG00000026511 ORGLA04G0058500 ORGLA01G0267300 ORGLA12G0034300 ORGLA05G0226400 ORGLA04G0023200 EPlOGLG00000032187 ORGLA01G0062000 EPlOGLG00000031255 ORGLA07G0268400 ORGLA01G0367700 ORGLA08G0097900 EPlOGLG00000025384 ORGLA02G0123800 ORGLA12G0155300 ORGLA08G0020700 EPlOGLG00000012395 ORGLA03G0123000 EPlOGLG00000005705 ORGLA01G0129400 ORGLA02G0277300 EPlOGLG00000027714 ORGLA04G0203600
ORGLA11G0005600 ORGLA08G0132900 ORGLA12G0158000 ORGLA01G0169700 ORGLA02G0258500 ORGLA02G0095200 ORGLA12G0048600 EPlOGLG00000032555 ORGLA10G0118400 ORGLA02G0351200 ORGLA03G0257200 EPlOGLG00000022203 ORGLA05G0242500 EPlOGLG00000024514 ORGLA05G0163400 EPlOGLG00000032605 EPlOGLG00000035556 EPlOGLG00000009845 ORGLA02G0084100 EPlOGLG00000006778 ORGLA05G0107500 ORGLA03G0096600 ORGLA06G0261000 ORGLA12G0113500 ORGLA01G0118700
ORGLA01G0224200 EPlOGLG00000009980 EPlOGLG00000017175 ORGLA11G0088500 ORGLA05G0117900 EPlOGLG00000016272 EPlOGLG00000009851 EPlOGLG00000001805 ORGLA04G0258900 EPlOGLG00000032695 ORGLA06G0277600 EPlOGLG00000019204 ORGLA09G0108300 EPlOGLG00000010066 EPlOGLG00000027751 ORGLA03G0017600 EPlOGLG00000018001 ORGLA03G0165800 ORGLA03G0134200 ORGLA10G0094400 EPlOGLG00000018050 EPlOGLG00000014867 EPlOGLG00000030303 ORGLA02G0302700 ORGLA02G0343600
ORGLA11G0048500 ORGLA02G0267200 EPlOGLG00000032221 EPlOGLG00000023780 ORGLA12G0047900 ORGLA08G0111600 ORGLA01G0092700 ORGLA03G0253500 EPlOGLG00000021697 EPlOGLG00000022011 EPlOGLG00000024163 EPlOGLG00000009830 ORGLA06G0009000 EPlOGLG00000032447 EPlOGLG00000012531 EPlOGLG00000003167 EPlOGLG00000017177 EPlOGLG00000001721 ORGLA06G0107900 EPlOGLG00000031810 EPlOGLG00000019878 ORGLA09G0141300 EPlOGLG00000015105 ORGLA05G0107800 EPlOGLG00000008294
ORGLA10G0141500 ORGLA08G0087200 ORGLA08G0140400 EPlOGLG00000005816 ORGLA06G0194700 ORGLA09G0139800 ORGLA06G0189000 EPlOGLG00000015344 EPlOGLG00000002579 EPlOGLG00000025175 EPlOGLG00000008665 EPlOGLG00000031709 EPlOGLG00000015241 ORGLA01G0239300 EPlOGLG00000035024 ORGLA12G0191500 EPlOGLG00000035878 ORGLA06G0228700 EPlOGLG00000019463 EPlOGLG00000034927 ORGLA05G0094400 ORGLA06G0044300 ORGLA01G0246100 EPlOGLG00000026744 ORGLA05G0081700
ORGLA12G0128800 EPlOGLG00000016906 ORGLA02G0119900 ORGLA06G0066200 ORGLA06G0192100 EPlOGLG00000030623 EPlOGLG00000026057 ORGLA08G0070400 ORGLA02G0128000 ORGLA05G0166600 ORGLA05G0192500 ORGLA05G0202400 EPlOGLG00000032632 EPlOGLG00000018803 EPlOGLG00000013814 EPlOGLG00000032680 ORGLA06G0201800 EPlOGLG00000031553 EPlOGLG00000009329 ORGLA01G0063400 EPlOGLG00000032725 ORGLA11G0185500 EPlOGLG00000016688 ORGLA08G0151400 EPlOGLG00000022986
EPlOGLG00000028139 EPlOGLG00000019425 EPlOGLG00000000842 EPlOGLG00000024725 EPlOGLG00000032658 ORGLA09G0088600 EPlOGLG00000031181 ORGLA07G0157800 EPlOGLG00000012764 ORGLA10G0064100 ORGLA03G0100600 ORGLA02G0188100 ORGLA07G0202700 EPlOGLG00000001237 ORGLA10G0053900 EPlOGLG00000014418 ORGLA10G0135500 EPlOGLG00000022301 ORGLA05G0149500 EPlOGLG00000015803 EPlOGLG00000001303 ORGLA05G0017900 ORGLA04G0111800 EPlOGLG00000032955 ORGLA04G0124100
ORGLA02G0010600 ORGLA01G0066200 ORGLA03G0243200 EPlOGLG00000037924 EPlOGLG00000038539 ORGLA12G0028000 ORGLA01G0180000 ORGLA05G0116700 EPlOGLG00000018662 ORGLA12G0082900 EPlOGLG00000014950 ORGLA06G0004100 ORGLA08G0066300 ORGLA02G0031400 ORGLA11G0114700 EPlOGLG00000030424 ORGLA12G0051400 ORGLA01G0083000 EPlOGLG00000011667 ORGLA07G0087100 ORGLA07G0242100 EPlOGLG00000036904 EPlOGLG00000028534 ORGLA05G0227200 ORGLA05G0026200
ORGLA02G0010400 ORGLA03G0379300 ORGLA05G0209300 EPlOGLG00000006934 EPlOGLG00000003995 EPlOGLG00000001829 ORGLA07G0218000 ORGLA07G0265900 EPlOGLG00000022124 ORGLA02G0340700 ORGLA06G0070600 ORGLA02G0302200 ORGLA06G0203200 ORGLA02G0285700 EPlOGLG00000035908 EPlOGLG00000024527 EPlOGLG00000032577 EPlOGLG00000039605 EPlOGLG00000025363 EPlOGLG00000035029 EPlOGLG00000017520 ORGLA08G0076200 ORGLA05G0111500 ORGLA03G0324900 ORGLA09G0077400
EPlOGLG00000000662 ORGLA02G0315800 EPlOGLG00000025218 EPlOGLG00000038921 EPlOGLG00000032721 EPlOGLG00000014395 ORGLA03G0028900 ORGLA04G0116900 ORGLA08G0144200 EPlOGLG00000007936 EPlOGLG00000035843 EPlOGLG00000001847 EPlOGLG00000030379 ORGLA12G0038600 ORGLA07G0222800 ORGLA12G0134100 EPlOGLG00000020627 ORGLA01G0402900 EPlOGLG00000002188 ORGLA03G0368700 ORGLA11G0177500 EPlOGLG00000007401 ORGLA04G0164800 EPlOGLG00000039236 EPlOGLG00000036079
ORGLA08G0231600 ORGLA11G0123700 ORGLA02G0219200 EPlOGLG00000017413 ORGLA07G0016000 ORGLA09G0071500 ORGLA02G0293100 EPlOGLG00000035903 ORGLA03G0354400 EPlOGLG00000009768 ORGLA08G0081100 ORGLA04G0131700 EPlOGLG00000025858 EPlOGLG00000013099 ORGLA12G0031000 EPlOGLG00000022468 EPlOGLG00000005171 ORGLA03G0140000 ORGLA01G0071500 ORGLA12G0130400 ORGLA06G0156600 EPlOGLG00000031408 ORGLA05G0067200 ORGLA02G0173800 EPlOGLG00000008393
ORGLA07G0186400 EPlOGLG00000019882 ORGLA02G0232200 EPlOGLG00000039424 ORGLA04G0166800 ORGLA08G0046500 ORGLA06G0120900 EPlOGLG00000032490 ORGLA01G0183300 EPlOGLG00000032525 ORGLA06G0188900 EPlOGLG00000013392 ORGLA01G0405700 EPlOGLG00000007092 ORGLA02G0029200 EPlOGLG00000018344 EPlOGLG00000036982 ORGLA07G0179000 ORGLA10G0145700 ORGLA04G0054800 EPlOGLG00000016346 ORGLA05G0125100 ORGLA10G0125800 ORGLA07G0170600 EPlOGLG00000006795
ORGLA02G0094400 EPlOGLG00000016151 EPlOGLG00000034708 EPlOGLG00000003110 ORGLA01G0245200 ORGLA06G0236400 ORGLA10G0019400 EPlOGLG00000032558 ORGLA07G0161300 ORGLA08G0140700 EPlOGLG00000032207 ORGLA01G0325700 EPlOGLG00000003950 ORGLA11G0171700 EPlOGLG00000009044 EPlOGLG00000023476 EPlOGLG00000013057 EPlOGLG00000009414 ORGLA11G0046100 ORGLA06G0211300 ORGLA07G0197800 EPlOGLG00000013745 EPlOGLG00000030010 ORGLA02G0348800 ORGLA12G0085600
ORGLA04G0076800 EPlOGLG00000039366 ORGLA03G0232700 EPlOGLG00000023450 ORGLA04G0273900 ORGLA04G0155700 EPlOGLG00000021636 EPlOGLG00000022512 ORGLA04G0227700 ORGLA05G0025200 ORGLA07G0236400 EPlOGLG00000038355 ORGLA01G0125200 ORGLA05G0133800 EPlOGLG00000037316 EPlOGLG00000034029 ORGLA06G0207600 ORGLA04G0214900 ORGLA01G0055600 EPlOGLG00000007330 ORGLA10G0100600 EPlOGLG00000021203 ORGLA08G0225200 ORGLA07G0170300 EPlOGLG00000029427
ORGLA05G0084900 EPlOGLG00000000106 ORGLA09G0049000 ORGLA11G0002100 ORGLA12G0118600 ORGLA03G0041700 ORGLA05G0202500 EPlOGLG00000031353 EPlOGLG00000032038 ORGLA03G0355600 ORGLA10G0003400 ORGLA12G0181700 ORGLA09G0136200 ORGLA09G0108600 ORGLA07G0088800 EPlOGLG00000032723 ORGLA12G0190900 ORGLA06G0123300 EPlOGLG00000012784 EPlOGLG00000020039 EPlOGLG00000038790 EPlOGLG00000008160 ORGLA03G0349900 EPlOGLG00000035895 EPlOGLG00000025360
ORGLA08G0161500 ORGLA07G0198900 ORGLA08G0161200 ORGLA01G0034200 ORGLA01G0320000 ORGLA08G0011300 EPlOGLG00000015309 EPlOGLG00000016168 EPlOGLG00000013211 EPlOGLG00000035503 ORGLA02G0223700 ORGLA12G0133900 EPlOGLG00000007442 EPlOGLG00000002345 EPlOGLG00000009505 ORGLA03G0301000 ORGLA10G0107300 ORGLA01G0074800 EPlOGLG00000031556 ORGLA01G0207600 ORGLA04G0262600 EPlOGLG00000034128 ORGLA02G0103200 EPlOGLG00000035069 EPlOGLG00000019687
ORGLA08G0216300 EPlOGLG00000033842 ORGLA08G0171500 ORGLA12G0019500 ORGLA09G0135400 ORGLA03G0303200 EPlOGLG00000031265 ORGLA08G0193700 EPlOGLG00000035902 EPlOGLG00000032709 ORGLA10G0166500 ORGLA05G0211200 ORGLA01G0269900 ORGLA02G0301400 EPlOGLG00000000785 EPlOGLG00000004082 EPlOGLG00000030553 ORGLA08G0018900 ORGLA01G0359300 ORGLA02G0245100 ORGLA01G0005400 ORGLA02G0001900 ORGLA09G0054200 ORGLA02G0119800 EPlOGLG00000018752
EPlOGLG00000017426 ORGLA10G0037400 ORGLA01G0049900 ORGLA03G0369000 ORGLA09G0179300 ORGLA07G0133100 ORGLA01G0276400 ORGLA06G0226300 EPlOGLG00000022634 EPlOGLG00000037605 EPlOGLG00000020716 ORGLA03G0200400 EPlOGLG00000018623 ORGLA09G0031200 ORGLA11G0050000 ORGLA04G0271600 ORGLA08G0029000 ORGLA02G0307700 ORGLA02G0047600 EPlOGLG00000016180 ORGLA02G0053000 ORGLA03G0354500 EPlOGLG00000001203 ORGLA12G0201700 ORGLA07G0157600
ORGLA08G0081200 ORGLA02G0067300 EPlOGLG00000004672 EPlOGLG00000036034 EPlOGLG00000036493 ORGLA05G0132400 ORGLA03G0004800 ORGLA07G0222300 ORGLA11G0108000 ORGLA05G0207500 ORGLA05G0016100 EPlOGLG00000019481 EPlOGLG00000000047 ORGLA02G0104200 EPlOGLG00000003959 EPlOGLG00000011644 ORGLA05G0138200 ORGLA12G0096400 ORGLA07G0229500 ORGLA02G0268200 ORGLA01G0110400 EPlOGLG00000008373 ORGLA07G0175400 EPlOGLG00000014307 EPlOGLG00000032500
ORGLA11G0135200 EPlOGLG00000032767 EPlOGLG00000015567 ORGLA08G0088100 EPlOGLG00000028649 ORGLA08G0077900 EPlOGLG00000007145 EPlOGLG00000026893 EPlOGLG00000002806 ORGLA09G0174400 ORGLA02G0035600 EPlOGLG00000018638 ORGLA06G0016300 ORGLA07G0057900 ORGLA05G0024100 ORGLA10G0150500 EPlOGLG00000030579 EPlOGLG00000041187 ORGLA03G0007800 ORGLA05G0184400 ORGLA05G0037000 EPlOGLG00000013317 EPlOGLG00000032549 ORGLA01G0380100 ORGLA05G0042900
ORGLA01G0357200 ORGLA06G0018000 EPlOGLG00000034067 ORGLA08G0058800 EPlOGLG00000017425 EPlOGLG00000029764 ORGLA05G0226600 ORGLA02G0238600 EPlOGLG00000032441 ORGLA02G0125000 EPlOGLG00000022930 ORGLA11G0029000 EPlOGLG00000028681 EPlOGLG00000016667 ORGLA03G0350200 ORGLA12G0059100 EPlOGLG00000039999 ORGLA02G0096200 ORGLA06G0232400 ORGLA05G0057100 EPlOGLG00000010619 EPlOGLG00000017869 EPlOGLG00000017997 ORGLA01G0326900 EPlOGLG00000002473
EPlOGLG00000036510 ORGLA11G0122100 ORGLA01G0069700 EPlOGLG00000037218 ORGLA07G0249700 ORGLA01G0336800 ORGLA07G0003300 ORGLA05G0015700 ORGLA08G0042400 ORGLA01G0187800 ORGLA01G0098300 ORGLA08G0163600 ORGLA03G0213600 EPlOGLG00000018032 ORGLA12G0037900 EPlOGLG00000034186 ORGLA05G0098700 ORGLA04G0260400 EPlOGLG00000035558 EPlOGLG00000012937 ORGLA04G0089600 ORGLA10G0051300 EPlOGLG00000040786 EPlOGLG00000007681 ORGLA01G0175300
ORGLA09G0040600 ORGLA07G0047100 ORGLA02G0067400 ORGLA01G0372700 ORGLA01G0208600 ORGLA02G0181000 ORGLA04G0171700 EPlOGLG00000032615 EPlOGLG00000019686 EPlOGLG00000026719 EPlOGLG00000023391 EPlOGLG00000035916 EPlOGLG00000039847 ORGLA04G0257800 ORGLA11G0055500 ORGLA01G0214200 EPlOGLG00000026846 EPlOGLG00000023704 EPlOGLG00000032524 ORGLA07G0071000 ORGLA07G0101700 ORGLA12G0168100 EPlOGLG00000013870 ORGLA02G0303500 ORGLA03G0162600
EPlOGLG00000002321 ORGLA05G0183700 ORGLA04G0084200 EPlOGLG00000035265 ORGLA05G0134400 EPlOGLG00000008320 ORGLA07G0161000 EPlOGLG00000029965 ORGLA07G0108100 EPlOGLG00000039839 ORGLA12G0053500 ORGLA10G0137000 ORGLA05G0168300 EPlOGLG00000014054 ORGLA09G0184100 EPlOGLG00000035858 EPlOGLG00000032450 ORGLA08G0050800 ORGLA01G0025400 ORGLA06G0009500 EPlOGLG00000039322 ORGLA09G0062100 ORGLA11G0183800 ORGLA01G0231500 ORGLA08G0143300
ORGLA07G0178300 ORGLA04G0107200 EPlOGLG00000008899 ORGLA07G0264200 ORGLA12G0017000 ORGLA04G0242300 ORGLA12G0078600 EPlOGLG00000013804 ORGLA11G0084600 EPlOGLG00000033879 ORGLA01G0276300 ORGLA03G0304100 EPlOGLG00000038411 EPlOGLG00000015899 ORGLA01G0174900 ORGLA06G0024400 ORGLA02G0027400 EPlOGLG00000004573 ORGLA07G0233000 EPlOGLG00000018024 EPlOGLG00000036489 EPlOGLG00000001786 ORGLA08G0151100 ORGLA03G0004900 ORGLA02G0331500
EPlOGLG00000020864 EPlOGLG00000038372 EPlOGLG00000018673 ORGLA03G0075700 ORGLA06G0071400 EPlOGLG00000007780 EPlOGLG00000041021 ORGLA01G0183100 EPlOGLG00000019482 ORGLA03G0342900 ORGLA12G0035200 EPlOGLG00000032534 EPlOGLG00000016059 ORGLA04G0194600 ORGLA10G0073100 EPlOGLG00000007735 ORGLA03G0305100 EPlOGLG00000029763 ORGLA09G0033400 EPlOGLG00000016215 EPlOGLG00000035827 ORGLA12G0192300 ORGLA02G0168200 ORGLA07G0096000 ORGLA09G0075900
EPlOGLG00000032471 ORGLA01G0325600 ORGLA12G0137500 ORGLA10G0032200 ORGLA01G0057800 EPlOGLG00000013282 ORGLA12G0140000 ORGLA05G0096600 ORGLA02G0023400 ORGLA01G0007500 EPlOGLG00000029000 EPlOGLG00000006468 ORGLA01G0281300 EPlOGLG00000025364 EPlOGLG00000030625 EPlOGLG00000021667 ORGLA03G0154600 ORGLA04G0026200 EPlOGLG00000008533 ORGLA05G0091100 ORGLA06G0010200 ORGLA12G0043300 EPlOGLG00000017810 EPlOGLG00000028833 ORGLA03G0408900
ORGLA05G0213000 EPlOGLG00000015718 EPlOGLG00000003542 ORGLA06G0102900 ORGLA09G0102500 EPlOGLG00000002471 EPlOGLG00000036507 ORGLA01G0380000 EPlOGLG00000022372 ORGLA01G0078300 ORGLA07G0126100 ORGLA07G0124400 ORGLA02G0156400 ORGLA06G0079600 EPlOGLG00000014833 ORGLA02G0030900 EPlOGLG00000003840 EPlOGLG00000008511 ORGLA03G0129900 ORGLA09G0102400 ORGLA01G0045800 ORGLA11G0146600 EPlOGLG00000023705 ORGLA02G0014900 ORGLA02G0248900
EPlOGLG00000032201 EPlOGLG00000035839 EPlOGLG00000032571 ORGLA11G0002000 ORGLA11G0047000 EPlOGLG00000008341 ORGLA10G0138700 ORGLA07G0039600 ORGLA09G0164600 ORGLA08G0198600 ORGLA03G0381600 EPlOGLG00000019211 ORGLA06G0257400 EPlOGLG00000009120 EPlOGLG00000004757 ORGLA11G0134400 ORGLA02G0186600 EPlOGLG00000001628 ORGLA11G0058000 ORGLA08G0008900 ORGLA04G0067600 ORGLA10G0132100 EPlOGLG00000032620 EPlOGLG00000036512 ORGLA01G0214300
ORGLA05G0079700 EPlOGLG00000030201 EPlOGLG00000032698 EPlOGLG00000006640 ORGLA11G0176300 EPlOGLG00000028947 ORGLA04G0067500 EPlOGLG00000036842 EPlOGLG00000026502 ORGLA01G0099200 EPlOGLG00000027252 ORGLA12G0112500 ORGLA05G0113600 ORGLA02G0306800 EPlOGLG00000025855 ORGLA03G0167000 ORGLA02G0258400 ORGLA11G0079400 ORGLA10G0139500 ORGLA09G0164400 ORGLA03G0370300 ORGLA02G0248700 ORGLA03G0332000 EPlOGLG00000014132 ORGLA04G0168800
EPlOGLG00000019310 EPlOGLG00000017187 ORGLA09G0028600 EPlOGLG00000014687 ORGLA08G0132400 EPlOGLG00000027534 ORGLA04G0255200 ORGLA07G0015600 ORGLA03G0278900 EPlOGLG00000032204
